Protein biosynthesis > ribosome biogenesis > rRNA biosynthesis > rRNA processing factor (RRP1)
Solanum tuberosum, MapMan bin assignment (PLAZA 5.0)

Identifier: 17.1.1.5
Parent bin: Protein biosynthesis > ribosome biogenesis > rRNA biosynthesis

Genes assigned to this bin (1):
- LOC102580366 (ribosomal RNA processing protein 1 homolog)
